MapMan bin: Protein modification > acetylation > NatD-type N-terminal acetylase
Species: Galdieria sulphuraria
Database: MapMan bin assignment (Mercator4 X4, Ensembl Plants 39)
Identifier: 18.6.4
Parent bin: Protein modification > acetylation

Genes assigned to this bin (1):
- Gasu_39340 (N-acetyltransferase 11)
